Aromatic amino acid biosynthesis in Yinghuangia ASG 101

Genome GCF_021165735.1 (Actinomycetota); 16 of 23 orthologous groups present.

- AroG2, 3-deoxy-D-arabino-heptulosonate 7-phosphate (DAHP) synthase (COG3200; EC 2.5.1.54): LO772_RS07350 (WP_231777566.1, 405 aa), LO772_RS24365 (WP_231774165.1, 445 aa)
- AroB, 3-dehydroquinate synthetase (COG0337; EC 4.2.3.4): LO772_RS05505 (WP_231777228.1, 365 aa), LO772_RS07410 (WP_231777577.1, 352 aa)
- AroQ, 3-dehydroquinate dehydratase (COG0757; EC 4.2.1.10): LO772_RS05500 (WP_231777227.1, 147 aa), LO772_RS07400 (WP_231777575.1, 145 aa)
- AroE, Shikimate 5-dehydrogenase (COG0169; EC 1.1.1.25): LO772_RS05530 (WP_231777232.1, 279 aa), LO772_RS07415 (WP_231777578.1, 269 aa)
- AroK, Shikimate kinase (COG0703; EC 2.7.1.71): LO772_RS05510 (WP_231777229.1, 193 aa)
- AroA, 5-enolpyruvylshikimate-3-phosphate synthase (COG0128; EC 2.5.1.19): LO772_RS12695 (WP_231778510.1, 429 aa)
- AroC, Chorismate synthase (COG0082; EC 4.2.3.5): LO772_RS05515 (WP_231777230.1, 394 aa)
- PheA, Chorismate mutase (COG1605; EC 5.4.99.5): LO772_RS13805 (WP_231778707.1, 90 aa), LO772_RS26025 (WP_231774459.1, 102 aa)
- PheA2, Prephenate dehydratase (COG0077; EC 4.2.1.51): LO772_RS17565 (WP_231779345.1, 314 aa)
- TyrA, Prephenate dehydrogenase (COG0287; EC 1.3.1.12): LO772_RS01455 (WP_231776460.1, 282 aa), LO772_RS25820 (WP_231774421.1, 361 aa)
- TrpE, Anthranilate/para-aminobenzoate synthases component I (COG0147): LO772_RS24360 (WP_231774164.1, 632 aa), LO772_RS24875 (WP_231774256.1, 513 aa), LO772_RS27955 (WP_231774794.1, 363 aa), LO772_RS29025 (WP_231774979.1, 459 aa)
- PabA, Anthranilate/para-aminobenzoate synthase component II (glutamine amidotransferase) (COG0512): LO772_RS17815 (WP_231779389.1, 213 aa), LO772_RS24360 (WP_231774164.1, 632 aa)
- TrpD, Anthranilate phosphoribosyltransferase glycosyltransferase domain (COG0547; EC 2.4.2.18): LO772_RS24240 (WP_231774144.1, 359 aa)
- TrpC, Indole-3-glycerol phosphate synthase (COG0134; EC 4.1.1.48): LO772_RS24900 (WP_231774261.1, 269 aa)
- TrpA, Tryptophan synthase alpha chain (COG0159; EC 4.2.1.20): LO772_RS24910 (WP_231774263.1, 266 aa), LO772_RS32560 (WP_231775623.1, 193 aa)
- TrpB, Tryptophan synthase beta chain (COG0133; EC 4.2.1.20): LO772_RS24905 (WP_231774262.1, 412 aa)
Not found in this genome: AroGA (COG2876), AroG1 (COG0722), AroD (COG0710), AroK2 (COG1685), AroH (COG4401), TrpF (COG0135), TrpB2 (COG1350)
